L-valine degradation in Gordonia sputi NBRC 100414

Class: Amino-acid degradation. Proteins placed by automatic annotation (unreviewed entries).

Member: 3-hydroxyisobutyrate dehydrogenase (EC 1.1.1.31). Genes: mmsB (GOSPT_075_00290, H5U1R2)
  3-hydroxy-2-methylpropanoate + NAD(+) = 2-methyl-3-oxopropanoate + NADH + H(+) [RHEA:17681]
